Pathway: Porphyrin metabolism - Paenibacillus naphthalenovorans
KEGG pathway pnp00860
Organism: Paenibacillus naphthalenovorans (Prokaryotes > Bacteria > Bacilli > Paenibacillus)
Genes are placed on KEGG's reference pathway by orthology. The organism may not use every step.
Class: Metabolism > Metabolism of cofactors and vitamins

[Heme biosynthesis, plants and bacteria, glutamate => heme (module M00121, complete in this genome)]
1. L-Glutamate => L-Glutamyl-tRNA(Glu). tRNA(Glu) + L-Glutamate + ATP <=> L-Glutamyl-tRNA(Glu) + Diphosphate + AMP (R05578, EC 6.1.1.17). Catalysed by glutamyl-tRNA synthetase: IJ22_02200.
2. L-Glutamyl-tRNA(Glu) => (S)-4-Amino-5-oxopentanoate. L-Glutamyl-tRNA(Glu) + NADPH + H+ <=> (S)-4-Amino-5-oxopentanoate + tRNA(Glu) + NADP+ (R04109, EC 1.2.1.70). Catalysed by glutamyl-tRNA reductase: IJ22_28940.
3. (S)-4-Amino-5-oxopentanoate => 5-Aminolevulinate. 5-Aminolevulinate <=> (S)-4-Amino-5-oxopentanoate (R02272, EC 5.4.3.8). Catalysed by glutamate-1-semialdehyde 2,1-aminomutase: IJ22_28850, IJ22_38660.
4. 5-Aminolevulinate => Porphobilinogen. 2 5-Aminolevulinate <=> Porphobilinogen + 2 H2O (R00036, EC 4.2.1.24). Catalysed by porphobilinogen synthase: IJ22_28890.
5. Porphobilinogen => Hydroxymethylbilane. 4 Porphobilinogen + H2O <=> Hydroxymethylbilane + 4 Ammonia (R00084, EC 2.5.1.61). Catalysed by hydroxymethylbilane synthase: IJ22_28910.
6. Hydroxymethylbilane => Uroporphyrinogen III. Hydroxymethylbilane <=> Uroporphyrinogen III + H2O (R03165, EC 4.2.1.75). Catalysed by uroporphyrinogen-III synthase: IJ22_31850; uroporphyrinogen III methyltransferase / synthase: IJ22_28900.
7. Uroporphyrinogen III => Coproporphyrinogen III. Uroporphyrinogen III <=> Coproporphyrinogen III + 4 CO2 (R03197, EC 4.1.1.37). Catalysed by uroporphyrinogen decarboxylase: IJ22_28880.
8. Coproporphyrinogen III => Protoporphyrinogen IX. Coproporphyrinogen III + 2 S-Adenosyl-L-methionine <=> Protoporphyrinogen IX + 2 CO2 + 2 L-Methionine + 2 5'-Deoxyadenosine (R06895, EC 1.3.98.3). Catalysed by oxygen-independent coproporphyrinogen III oxidase: IJ22_28190.
9. Protoporphyrinogen IX => Protoporphyrin. Protoporphyrinogen IX + 3 Oxygen <=> Protoporphyrin + 3 Hydrogen peroxide (R03222, EC 1.3.3.4). Catalysed by protoporphyrinogen/coproporphyrinogen III oxidase: IJ22_28860.
10. Protoporphyrin => Heme. Protoporphyrin + Fe2+ <=> Heme + 2 H+ (R00310, EC 4.98.1.1). Catalysed by protoporphyrin/coproporphyrin ferrochelatase: IJ22_24610, IJ22_28870.

[Heme biosynthesis, bacteria, glutamyl-tRNA => coproporphyrin III => heme (module M00926, complete in this genome)]
1. L-Glutamyl-tRNA(Glu) => (S)-4-Amino-5-oxopentanoate. Reaction R04109 (IJ22_28940), as in step 2 of module M00121.
2. (S)-4-Amino-5-oxopentanoate => 5-Aminolevulinate. Reaction R02272 (IJ22_28850, IJ22_38660), as in step 3 of module M00121.
3. 5-Aminolevulinate => Porphobilinogen. Reaction R00036 (IJ22_28890), as in step 4 of module M00121.
4. Porphobilinogen => Hydroxymethylbilane. Reaction R00084 (IJ22_28910), as in step 5 of module M00121.
5. Hydroxymethylbilane => Uroporphyrinogen III. Reaction R03165 (IJ22_31850, IJ22_28900), as in step 6 of module M00121.
6. Uroporphyrinogen III => Coproporphyrinogen III. Reaction R03197 (IJ22_28880), as in step 7 of module M00121.
7. Coproporphyrinogen III => Coproporphyrin III. Coproporphyrinogen III + 3 Oxygen <=> Coproporphyrin III + 3 Hydrogen peroxide (R04178, EC 1.3.3.15). Catalysed by protoporphyrinogen/coproporphyrinogen III oxidase: IJ22_28860.
8. Coproporphyrin III => Fe-coproporphyrin III. Fe-coproporphyrin III + 2 H+ <=> Coproporphyrin III + Fe2+ (R11329, EC 4.99.1.9). Catalysed by protoporphyrin/coproporphyrin ferrochelatase: IJ22_24610, IJ22_28870.
9. Fe-coproporphyrin III => Heme. Fe-coproporphyrin III + 2 Hydrogen peroxide <=> Heme + 2 CO2 + 4 H2O (R11522, EC 1.3.98.5). Catalysed by hydrogen peroxide-dependent heme synthase: IJ22_30930.

[Cobalamin biosynthesis, anaerobic, uroporphyrinogen III => sirohydrochlorin => cobyrinate a,c-diamide (module M00924, partly present)]
1. Uroporphyrinogen III => Precorrin 2. 2 S-Adenosyl-L-methionine + Uroporphyrinogen III <=> 2 S-Adenosyl-L-homocysteine + Precorrin 2 (R03194, EC 2.1.1.107). Catalysed by uroporphyrinogen III methyltransferase / synthase: IJ22_28900.
2. Precorrin 2 => Sirohydrochlorin. Precorrin 2 + NAD+ <=> Sirohydrochlorin + NADH + H+ (R03947, EC 1.3.1.76). Catalysed by precorrin-2 dehydrogenase: IJ22_28920.
3. Sirohydrochlorin => Cobalt-sirohydrochlorin. Sirohydrochlorin + Cobalt ion <=> Cobalt-sirohydrochlorin + 2 H+ (R05807, EC 4.99.1.3). Catalysed by sirohydrochlorin cobaltochelatase: IJ22_31640.
4. Cobalt-sirohydrochlorin => Cobalt-factor III. Cobalt-sirohydrochlorin + S-Adenosyl-L-methionine <=> Cobalt-factor III + S-Adenosyl-L-homocysteine (R05808, EC 2.1.1.151). Catalysed by precorrin-2/cobalt-factor-2 C20-methyltransferase: IJ22_31590.
5. Cobalt-factor III => Cobalt-precorrin 4. S-Adenosyl-L-methionine + Cobalt-factor III + Reduced acceptor <=> S-Adenosyl-L-homocysteine + Cobalt-precorrin 4 + Acceptor (R11580, EC 2.1.1.272). Catalysed by cobalt-factor III methyltransferase: IJ22_31650.
6. Cobalt-precorrin 4 => Cobalt-precorrin 5A. Cobalt-precorrin 4 + S-Adenosyl-L-methionine <=> Cobalt-precorrin 5A + S-Adenosyl-L-homocysteine (R05810, EC 2.1.1.271). Catalysed by precorrin-4/cobalt-precorrin-4 C11-methyltransferase: IJ22_31580.
7. Cobalt-precorrin 5A => Cobalt-precorrin 5B. Cobalt-precorrin 5A + H2O <=> Cobalt-precorrin 5B + Acetaldehyde (R07772, EC 3.7.1.12). Catalysed by cobalt-precorrin 5A hydrolase: IJ22_31570.
8. Cobalt-precorrin 5B => Cobalt-precorrin 6. Cobalt-precorrin 5B + S-Adenosyl-L-methionine <=> Cobalt-precorrin 6 + S-Adenosyl-L-homocysteine (R07773, EC 2.1.1.195). Catalysed by cobalt-precorrin-5B (C1)-methyltransferase: IJ22_31610.
9. Cobalt-precorrin 6 => Cobalt-dihydro-precorrin 6. Cobalt-precorrin 6 + NADH + H+ <=> Cobalt-dihydro-precorrin 6 + NAD+ (R05812, EC 1.3.1.106). Catalysed by precorrin-6A/cobalt-precorrin-6A reductase: IJ22_31630.
10. Cobalt-dihydro-precorrin 6 => Cobalt-precorrin 7. Cobalt-dihydro-precorrin 6 + S-Adenosyl-L-methionine <=> Cobalt-precorrin 7 + S-Adenosyl-L-homocysteine + CO2 (R07774, EC 2.1.1.196). Catalysed by precorrin-6B C5,15-methyltransferase / cobalt-precorrin-6B C5,C15-methyltransferase: IJ22_31600.
11. Cobalt-precorrin 7 => Cobalt-precorrin 8. Cobalt-precorrin 7 + S-Adenosyl-L-methionine <=> Cobalt-precorrin 8 + S-Adenosyl-L-homocysteine (R07775, EC 2.1.1.289). Catalysed by precorrin-6B C5,15-methyltransferase / cobalt-precorrin-6B C5,C15-methyltransferase: IJ22_31600.
12. Cobalt-precorrin 8 <=> Cobyrinate (R05814, EC 5.4.99.60). Catalysed by precorrin-8X/cobalt-precorrin-8 methylmutase: IJ22_31620.
13. Cobyrinate => Cob(II)yrinate a,c diamide. Cobyrinate + 2 L-Glutamine + 2 ATP + 2 H2O <=> Cob(II)yrinate a,c diamide + 2 L-Glutamate + 2 ADP + 2 Orthophosphate (R05815, EC 6.3.5.11). Catalysed by cobyrinic acid a,c-diamide synthase: IJ22_31560.

[Cobalamin biosynthesis, cobyrinate a,c-diamide => cobalamin (module M00122, partly present)]
1. Cob(II)yrinate a,c diamide => Adenosyl cobyrinate a,c diamide. 2 ATP + 2 Cob(II)yrinate a,c diamide + [Reduced NADPH---hemoprotein reductase] <=> 2 Triphosphate + 2 Adenosyl cobyrinate a,c diamide + [Oxidized NADPH---hemoprotein reductase] (R12184, EC 2.5.1.17). Catalysed by cob(I)alamin adenosyltransferase: IJ22_31260.
2. Adenosyl cobyrinate a,c diamide => Adenosyl cobyrinate hexaamide. Reaction R05225. No gene is listed for this step.
3. Adenosyl cobyrinate hexaamide => Adenosyl cobinamide. ATP + Adenosyl cobyrinate hexaamide + (R)-1-Aminopropan-2-ol <=> ADP + Orthophosphate + Adenosyl cobinamide (R07302, EC 6.3.1.10). Catalysed by adenosylcobinamide-phosphate synthase: IJ22_31290.
4. Adenosyl cobinamide => Adenosyl cobinamide phosphate. Adenosyl cobinamide + ATP <=> Adenosyl cobinamide phosphate + ADP (R05221, EC 2.7.1.156). Catalysed by adenosylcobinamide kinase / adenosylcobinamide-phosphate guanylyltransferase: IJ22_31300. Alternatively: Adenosyl cobinamide + GTP <=> Adenosyl cobinamide phosphate + GDP (R06558, EC 2.7.1.156). Catalysed by adenosylcobinamide kinase / adenosylcobinamide-phosphate guanylyltransferase: IJ22_31300.
Alternative to steps 3-4: Adenosyl cobyrinate hexaamide => Adenosyl cobinamide phosphate. Adenosyl cobyrinate hexaamide + D-1-Aminopropan-2-ol O-phosphate + ATP <=> Adenosyl cobinamide phosphate + ADP + Orthophosphate (R06529, EC 6.3.1.10). Catalysed by adenosylcobinamide-phosphate synthase: IJ22_31290.
5. Adenosyl cobinamide phosphate => Adenosine-GDP-cobinamide. Adenosyl cobinamide phosphate + GTP <=> Adenosine-GDP-cobinamide + Diphosphate (R05222, EC 2.7.7.62). Catalysed by adenosylcobinamide kinase / adenosylcobinamide-phosphate guanylyltransferase: IJ22_31300.
6. New starting compound: Dimethylbenzimidazole => N1-(5-Phospho-alpha-D-ribosyl)-5,6-dimethylbenzimidazole. Nicotinate D-ribonucleotide + Dimethylbenzimidazole <=> Nicotinate + N1-(5-Phospho-alpha-D-ribosyl)-5,6-dimethylbenzimidazole + H+ (R04148, EC 2.4.2.21). Catalysed by nicotinate-nucleotide--dimethylbenzimidazole phosphoribosyltransferase: IJ22_31310.
7. N1-(5-Phospho-alpha-D-ribosyl)-5,6-dimethylbenzimidazole => alpha-Ribazole. Reaction R04594. No gene is listed for this step.
8. Adenosine-GDP-cobinamide + alpha-Ribazole => Cobamide coenzyme. Cobamide coenzyme + GMP <=> Adenosine-GDP-cobinamide + alpha-Ribazole (R05223, EC 2.7.8.26). Catalysed by adenosylcobinamide-GDP ribazoletransferase: IJ22_31280.

[Cobalamin biosynthesis, aerobic, uroporphyrinogen III => precorrin 2 => cobyrinate a,c-diamide (module M00925, partly present)]
1. Uroporphyrinogen III => Precorrin 2. Reaction R03194 (IJ22_28900), as in step 1 of module M00924.
2. Precorrin 2 => Precorrin 3A. S-Adenosyl-L-methionine + Precorrin 2 <=> S-Adenosyl-L-homocysteine + Precorrin 3A + H+ (R03948, EC 2.1.1.130). Catalysed by precorrin-2/cobalt-factor-2 C20-methyltransferase: IJ22_31590.
3. Precorrin 3A => Precorrin 3B. Reaction R05217. No gene is listed for this step.
4. Precorrin 3B => Precorrin 4. Reaction R05180. No gene is listed for this step.
5. Precorrin 4 => Precorrin 5. S-Adenosyl-L-methionine + Precorrin 4 <=> S-Adenosyl-L-homocysteine + Precorrin 5 (R05181, EC 2.1.1.133). Catalysed by precorrin-4/cobalt-precorrin-4 C11-methyltransferase: IJ22_31580.
6. Precorrin 5 => Precorrin 6X. Reaction R05219. No gene is listed for this step.
7. Precorrin 6X => Precorrin 6Y. Precorrin 6Y + NADP+ <=> Precorrin 6X + NADPH + H+ (R05150, EC 1.3.1.54). Catalysed by precorrin-6A/cobalt-precorrin-6A reductase: IJ22_31630.
8. Precorrin 6Y => Precorrin 8X. 2 S-Adenosyl-L-methionine + Precorrin 6Y <=> 2 S-Adenosyl-L-homocysteine + Precorrin 8X + CO2 (R05149, EC 2.1.1.132). Catalysed by precorrin-6B C5,15-methyltransferase / cobalt-precorrin-6B C5,C15-methyltransferase: IJ22_31600.
9. Precorrin 8X <=> Hydrogenobyrinate (R05177, EC 5.4.99.61). Catalysed by precorrin-8X/cobalt-precorrin-8 methylmutase: IJ22_31620.
10. Hydrogenobyrinate => Hydrogenobyrinate a,c diamide. Hydrogenobyrinate + 2 L-Glutamine + 2 ATP + 2 H2O <=> Hydrogenobyrinate a,c diamide + 2 Orthophosphate + 2 L-Glutamate + 2 ADP (R05224, EC 6.3.5.9). Catalysed by cobyrinic acid a,c-diamide synthase: IJ22_31560.
11. Hydrogenobyrinate a,c diamide => Cob(II)yrinate a,c diamide. Reaction R05227. No gene is listed for this step.

[Further reactions]
Cob(I)yrinate a,c diamide => Adenosyl cobyrinate a,c diamide. Cob(I)yrinate a,c diamide + ATP <=> Adenosyl cobyrinate a,c diamide + Triphosphate (R05220, EC 2.5.1.17). Catalysed by cob(I)alamin adenosyltransferase: IJ22_31260.
Uroporphyrinogen I => Coproporphyrinogen I. Uroporphyrinogen I <=> Coproporphyrinogen I + 4 CO2 (R04972, EC 4.1.1.37). Catalysed by uroporphyrinogen decarboxylase: IJ22_28880.
Heme => Heme O. Heme + H2O + trans,trans-Farnesyl diphosphate <=> Heme O + Diphosphate (R07411, EC 2.5.1.141). Catalysed by heme o synthase: IJ22_02750, IJ22_14440.
Heme O => Heme A. Heme O + H2O + 2 Acceptor <=> Heme A + 2 Reduced acceptor (R07412, EC 1.17.99.9). Catalysed by heme a synthase: IJ22_03000.
Heme => 5-Oxo-delta-bilirubin + Fe2+. Heme + 5 Reduced acceptor + 4 Oxygen <=> 5-Oxo-delta-bilirubin + Fe2+ + Formaldehyde + 5 Acceptor + 4 H2O (R10468, EC 1.14.99.48). Catalysed by heme oxygenase (staphylobilin-producing): IJ22_07840.
Cob(I)alamin => Cobamide coenzyme. ATP + Cob(I)alamin <=> Triphosphate + Cobamide coenzyme (R01492, EC 2.5.1.17). Catalysed by cob(I)alamin adenosyltransferase: IJ22_31260.
L-Threonine O-3-phosphate => D-1-Aminopropan-2-ol O-phosphate. L-Threonine O-3-phosphate <=> D-1-Aminopropan-2-ol O-phosphate + CO2 (R06530, EC 4.1.1.81). Catalysed by threonine-phosphate decarboxylase: IJ22_31270.
Cobinamide => Adenosyl cobinamide. ATP + Cobinamide <=> Triphosphate + Adenosyl cobinamide (R07268, EC 2.5.1.17). Catalysed by cob(I)alamin adenosyltransferase: IJ22_31260.

[Modules complete in this genome]
Heme biosynthesis, plants and bacteria, glutamate => heme (M00121)
Heme biosynthesis, bacteria, glutamyl-tRNA => coproporphyrin III => heme (M00926)
